L-proline biosynthesis in Sinocyclocheilus grahami

Class: Amino-acid biosynthesis. Proteins placed by automatic annotation (unreviewed entries).

Sub-pathway: L-glutamate 5-semialdehyde from L-glutamate
Step 2 of 2: glutamate-5-semialdehyde dehydrogenase (EC 1.2.1.41); glutamate 5-kinase (EC 2.7.2.11). Genes: LOC107581629 (A0A672KUE4), aldh18a1 (A0A672MI66)
  L-glutamate 5-semialdehyde + phosphate + NADP(+) = L-glutamyl 5-phosphate + NADPH + H(+) [RHEA:19541]
  L-glutamate + ATP = L-glutamyl 5-phosphate + ADP [RHEA:14877]

Sub-pathway: L-glutamate 5-semialdehyde from L-ornithine
Step 1 of 1: ornithine aminotransferase (EC 2.6.1.13). Genes: ENSSGRG00000009650.1 (A0A672KXN3), LOC107570402 (A0A672PWT8)
  a 2-oxocarboxylate + L-ornithine = L-glutamate 5-semialdehyde + an L-alpha-amino acid [RHEA:13877]
Step 1 of 1: ornithine aminotransferase (EC 2.6.1.13). Genes: LOC107570402 (A0A672PWV5)
  a 2-oxocarboxylate + L-ornithine = L-glutamate 5-semialdehyde + an L-alpha-amino acid [RHEA:13877]
  L-ornithine + 2-oxoglutarate = L-glutamate 5-semialdehyde + L-glutamate [RHEA:25160]

Sub-pathway: L-proline from L-glutamate 5-semialdehyde
Step 1 of 1: pyrroline-5-carboxylate reductase (EC 1.5.1.2). Genes: pycr1a (A0A672LW50), LOC107572052 (A0A672NN20), pycr3 (A0A672NQQ9)
  L-proline + NAD(+) = (S)-1-pyrroline-5-carboxylate + NADH + 2 H(+) [RHEA:14105]
  L-proline + NADP(+) = (S)-1-pyrroline-5-carboxylate + NADPH + 2 H(+) [RHEA:14109]
Step 1 of 1: pyrroline-5-carboxylate reductase (EC 1.5.1.2). Genes: pycr1b (A0A672KJY9), LOC107552109 (A0A672KR31)
  L-proline + NADP(+) = (S)-1-pyrroline-5-carboxylate + NADPH + 2 H(+) [RHEA:14109]
  L-proline + NAD(+) = (S)-1-pyrroline-5-carboxylate + NADH + 2 H(+) [RHEA:14105]

Not placed at a step:
Other members. Genes: ENSSGRG00000042992.1 (A0A672R8M5)
